One subsystem of Gut microbiome atlas model msp_0077, a genome-scale metabolic model of unclassified Lachnospiraceae (metagenomic species pangenome msp_0077): 39 reactions.
The model file names no subsystems; reactions are grouped by the subsystem or pathway that their identifiers have in BiGG, VMH, KEGG or MetaCyc, so a group may be only a fragment of its pathway.

- 2 5-Aminolevulinate → 2 H2O + H+ + Porphobilinogen in the cytosol. 5-Aminolevulinate hydro-lyase(adding 5-aminolevulinate and (EC 4.2.1.24), no gene assigned.
- H2O + 4 Porphobilinogen → 4 NH3 + Hydroxymethylbilane in the cytosol. Porphobilinogen ammonia-lyase (polymerizing) (EC 2.5.1.61, 4.3.1.8), no gene assigned.
- Hydroxymethylbilane ⇌ H2O + UroporphyrinogenIII in the cytosol. Hydroxymethylbilane hydro-lyase(cyclizing) (EC 4.2.1.75), no gene assigned.
- 2 S-Adenosyl-L-methionine + UroporphyrinogenIII ⇌ 2 S-Adenosyl-homocysteine + 2 H+ + Precorrin 2 in the cytosol. S-Adenosyl-L-methionine:uroporphyrin-III C-methyltransferase (EC 2.1.1.107), no gene assigned.
- S-Adenosyl-L-methionine + H+ + Precorrin 2 ⇌ S-Adenosyl-homocysteine + Precorrin 3A in the cytosol. S-Adenosyl-L-methionine:precorrin-4 C20-methyltransferase (EC 2.1.1.130), no gene assigned.
- 2 S-Adenosyl-L-methionine + Precorrin 6B ⇌ CO2 + 2 S-Adenosyl-homocysteine + 2 H+ + Precorrin 8 in the cytosol. S-Adenosyl-L-methionine:1-precorrin-6Y C5,15-methyltransferase (EC 2.1.1.132), no gene assigned.
- S-Adenosyl-L-methionine + Precorrin 3B ⇌ S-Adenosyl-homocysteine + 2 H+ + Precorrin 4 in the cytosol. S-Adenosyl-L-methionine:precorrin-3B C17-methyltransferase (EC 2.1.1.131), no gene assigned.
- S-Adenosyl-L-methionine + Precorrin 4 ⇌ S-Adenosyl-homocysteine + H+ + Precorrin 5 in the cytosol. S-adenosyl-L-methionine:precorrin-4 C11 methyltransferase (EC 2.1.1.133), no gene assigned.
- S-Adenosyl-L-methionine + Cobalt-precorrin 3 ⇌ S-Adenosyl-homocysteine + H+ + Cobalt-precorrin 4 in the cytosol. precorrin-3B C17-methyltransferase (EC 2.1.1.131), no gene assigned.
- S-Adenosyl-L-methionine + Cobalt-precorrin 4 ⇌ S-Adenosyl-homocysteine + Cobalt-precorrin 5 in the cytosol. cobalt-precorrin-4 methyltransferase (EC 2.1.1.133), no gene assigned.
- S-Adenosyl-homocysteine + H+ + Cobalt-precorrin 6 → S-Adenosyl-L-methionine + Cobalt-precorrin 5B in the cytosol. rxn07587 (EC 2.1.1.195), no gene assigned.
- 2 S-Adenosyl-L-methionine + CoproporphyrinogenIII ⇌ 2 CO2 + 2 L-Methionine + ProtoporphyrinogenIX + 2 5'-Deoxyadenosine in the cytosol. coproporphyrinogen-III:S-adenosyl-L-methionine (EC 1.3.99.22), no gene assigned.
- S-Adenosyl-L-methionine + Cobalt-precorrin 2 ⇌ S-Adenosyl-homocysteine + Cobalt-factor III in the cytosol. S-adenosyl-L-methionine:cobalt-factor-II C20-methyltransferase (EC 2.1.1.151), no gene assigned.
- H+ + Precorrin 8 ⇌ Hydrogenobyrinate in the cytosol. Precorrin 8X 11,12-methylmutase (EC 5.4.1.2), no gene assigned.
- 4 H+ + UroporphyrinogenIII ⇌ 4 CO2 + CoproporphyrinogenIII in the cytosol. Uroporphyrinogen-III carboxy-lyase (EC 4.1.1.37), no gene assigned.
- 5-Aminolevulinate ⇌ L-Glutamate1-semialdehyde in the cytosol. (S)-4-Amino-5-oxopentanoate 4,5-aminomutase (EC 5.4.3.8), no gene assigned.
- NADPH + H+ + L-Glutamyl-tRNA-Glu ⇌ NADP + L-Glutamate1-semialdehyde + tRNA-Glu in the cytosol. L-glutamate-semialdehyde: NADP+ (EC 1.2.1.70), no gene assigned.
- ATP + L-Glutamate + H+ + tRNA-Glu → PPi + AMP + L-Glutamyl-tRNA-Glu in the cytosol. L-Glutamate:tRNA(Glu) ligase (AMP-forming) (EC 6.1.1.17, 6.1.1.24), no gene assigned.
- 2 H+ + Siroheme → Sirohydrochlorin + Fe2+ in the cytosol. S-Adenosyl-L-methionine:uroporphyrin-III C-methyltransferase (EC 4.99.1.4), no gene assigned.
- NADH + H+ + Sirohydrochlorin → NAD + Precorrin 2 in the cytosol. S-Adenosyl-L-methionine:uroporphyrin-III C-methyltransferase (EC 1.3.1.76, 2.1.1.107), no gene assigned.
- Protoporphyrin + Fe2+ → Heme + 2 H+ in the cytosol. Protoporphyrin ferro-lyase (EC 4.99.1.1), no gene assigned.
- H2O + ATP + Mg + Protoporphyrin ⇌ ADP + Phosphate + 3 H+ + Mg-protoporphyrin IX in the cytosol. Mg-protoporphyrin IX magnesium-lyase (EC 6.6.1.1), no gene assigned.
- Nicotinate ribonucleotide + Dimethylbenzimidazole ⇌ H+ + Niacin + alpha-Ribazole 5'-phosphate in the cytosol. Nicotinate-nucleotide:dimethylbenzimidazole (EC 2.4.2.21), no gene assigned.
- H2O + alpha-Ribazole 5'-phosphate → Phosphate + H+ + alpha-Ribazole in the cytosol. alpha-ribazole 5-phosphate phosphatase (EC 3.1.3.73), no gene assigned.
- alpha-Ribazole + Adenosylcobinamide-GDP ⇌ GMP + Calomide in the cytosol. Adenosylcobalamin 5'-phosphate synthase (EC 2.7.8.26), no gene assigned.
- ATP + Cbl ⇌ Calomide + Triphosphate in the cytosol. cob(I)alamin adenosyltransferase (EC 2.5.1.17), no gene assigned.
- Triphosphate + Adenosyl cobyrinate diamide → ATP + Cob(I)yrinate diamide in the cytosol. ATP:cob(I)yrinic acid-a,c-diamide Cobeta-adenosyltransferase (EC 2.5.1.17), no gene assigned.
- Triphosphate + Adenosyl cobinamide → ATP + Cobinamide in the cytosol. ATP:cobinamide Cobeta-adenosyltransferase (EC 2.5.1.17), no gene assigned.
- 4 H+ + UroporphyrinogenI ⇌ 4 CO2 + CoproporphyrinogenI in the cytosol. Uroporphyrinogen I carboxy-lyase (EC 4.1.1.37), no gene assigned.
- NADP + Precorrin 6B ⇌ NADPH + H+ + Precorrin 6A in the cytosol. precorrin-6Y:NADP+ oxidoreductase (EC 1.3.1.54), no gene assigned.
- Cobalt-precorrin 2 → 2 H+ + Co2+ + Sirohydrochlorin in the cytosol. sirohydrochlorin cobalt-lyase (EC 4.99.1.3), no gene assigned.
- H2O + ATP + Co2+ + Hydrogenobyrinate diamide ⇌ ADP + Phosphate + 2 H+ + Cob(II)yrinate diamide in the cytosol. cobaltochelatase (EC 6.6.1.2), no gene assigned.
- NADPH + H+ + Cobalt-precorrin 6 ⇌ NADP + Cobalt-precorrin 6B in the cytosol. precorrin-6A reductase (EC 1.3.1.54), no gene assigned.
- H+ + L-Threonine phosphate → CO2 + (R)-1-Aminopropan-2-yl phosphate in the cytosol. L-threonine-O-3-phosphate carboxy-lyase (EC 4.1.1.81), no gene assigned.
- ATP + (R)-1-Aminopropan-2-yl phosphate + Adenosylcobyric acid ⇌ ADP + Phosphate + 2 H+ + Adenosyl cobinamide phosphate in the cytosol. adenosylcobyric acid:(R)-1-aminopropan-2-yl phosphate ligase (EC 6.3.1.10), no gene assigned.
- ADP + H+ + Adenosyl cobinamide phosphate → ATP + Adenosyl cobinamide in the cytosol. Adenosyl cobinamide kinase (EC 2.7.1.156), no gene assigned.
- ADP + Phosphate + H+ + Adenosyl cobinamide → ATP + 1-Aminopropan-2-ol + Adenosylcobyric acid in the cytosol. adenosylcobyric acid:(R)-1-aminopropan-2-ol ligase (ADP-forming) (EC 6.3.1.10), no gene assigned.
- GTP + H+ + Adenosyl cobinamide phosphate ⇌ PPi + Adenosylcobinamide-GDP in the cytosol. Adenosyl cobinamide phosphate guanyltransferase (EC 2.7.7.62), no gene assigned.
- GDP + H+ + Adenosyl cobinamide phosphate → GTP + Adenosyl cobinamide in the cytosol. rxn04413 (EC 2.7.1.156), no gene assigned.

Subsystem: Porphyrin and chlorophyll metabolism